Organism: Nipponia nippon. Proteins placed by automatic annotation (unreviewed entries).

Other members. Genes: Y956_08338 (A0A091UPW2), Y956_15479 (A0A091UYK3)

Pathway: glycogen metabolism (glycan biosynthesis) in Nipponia nippon.
